Organism: Triticum turgidum
Source: MapMan bin assignment (PLAZA 5.0)

Genes assigned to this bin (2):
- TRITD4Av1G025440
- TRITD4Bv1G144490

MapMan bin: Cell cycle organisation > cell cycle control > cyclin-dependent regulation > cyclin activities > cyclin (SDS)
Identifier: 13.1.1.1.11
Parent bin: Cell cycle organisation > cell cycle control > cyclin-dependent regulation > cyclin activities
